AMP biosynthesis via de novo pathway in Sphingomonas aracearum

Class: Purine metabolism. Proteins placed by automatic annotation (unreviewed entries).

Sub-pathway: AMP from IMP
Step 1 of 2: adenylosuccinate synthase (EC 6.3.4.4). Genes: purA (DVW87_12170, A0A369VU77)
  IMP + L-aspartate + GTP = N(6)-(1,2-dicarboxyethyl)-AMP + GDP + phosphate + 2 H(+) [RHEA:15753]
Step 2 of 2: adenylosuccinate lyase (EC 4.3.2.2). Genes: DVW87_04580 (A0A369W0R5)
  N(6)-(1,2-dicarboxyethyl)-AMP = fumarate + AMP [RHEA:16853]
  (2S)-2-[5-amino-1-(5-phospho-beta-D-ribosyl)imidazole-4-carboxamido]succinate = 5-amino-1-(5-phospho-beta-D-ribosyl)imidazole-4-carboxamide + fumarate [RHEA:23920]
